L-serine biosynthesis in Actinotalea fermentans

Class: Amino-acid biosynthesis. Proteins placed by automatic annotation (unreviewed entries).

Sub-pathway: L-serine from 3-phospho-D-glycerate
Step 1 of 3: phosphoglycerate dehydrogenase (EC 1.1.1.95); 2-oxoglutarate reductase (EC 1.1.1.399). Genes: serA (AFE02nite_09940, A0A511YVP8)
  (2R)-3-phosphoglycerate + NAD(+) = 3-phosphooxypyruvate + NADH + H(+) [RHEA:12641]
  (R)-2-hydroxyglutarate + NAD(+) = 2-oxoglutarate + NADH + H(+) [RHEA:49612]
Step 2 of 3: phosphoserine transaminase (EC 2.6.1.52). Genes: serC (AFE02nite_16680, A0A511YXK6)
  O-phospho-L-serine + 2-oxoglutarate = 3-phosphooxypyruvate + L-glutamate [RHEA:14329]
  4-(phosphooxy)-L-threonine + 2-oxoglutarate = (R)-3-hydroxy-2-oxo-4-phosphooxybutanoate + L-glutamate [RHEA:16573]
